Cdkn1a (part 1 of 2)
Organism: Mus musculus (translated from human by orthology)
Identifier: P39689
Protein name: Cyclin-dependent kinase inhibitor 1

Regulation collected from pathway and interaction resources:
Cdk2 (Cyclin-dependent kinase 2) inhibits Cdkn1a [BEL-Large-Corpus, BioGRID, CancerCellMap, HINT, HPRD, InnateDB, IntAct, Kinexus, Lit-BM-17, MPPI, NetPath, NetworKIN, PhosphoPoint, PhosphoSite, REACH, RLIMS-P, SIGNOR, SPIKE, Sparser, Wang, iPTMnet, phosphoELM; PMID 10874474, 10918595, 25483090, 9284048, 12144826, 11302688, 12361598, 12839982, 15890360, 16765349, 16962592, 17418410, 17698606, 20839231, 23007395, 23737759, 24218572, 24358021, 26496610, 30833792, 33961781, 7780738, 8242751, 8641969, 8756624, 9284049, 9467962, 9546435, 9736735, 9840943, 15232106, 25241761, 25416956, 12058028, 12730199, 15964852, 16964243, 17570479, 10022118, 10878006, 11477082, 12383116, 12417722, 12800980, 12949733, 13678583, 15557281, 15647383, 18850315, 20102411, 20587660, 23443559, 23455922, 23602568, 26186194, 8622677, 9218599, 9380407, 9464540, 9472014, 9632134, 9658399, 9660939, 9858587, 15212693, 19440234, 20100570, 20519948, 25463440, 29899857, 31575057, 33166394, 16189514]
Pcna (DNA sliding clamp PCNA) activates Cdkn1a [BioGRID, DIP, ELM, HINT, HPRD, HuRI, InnateDB, IntAct, LMPID, Lit-BM-17, SPIKE; PMID 19895794, 22383522, 25411249, 7780738, 7915843, 8861913, 8868473, 15576034, 7911228, 18703516, 18794347, 10873631, 11302688, 11313979, 11350925, 12930846, 12964161, 16082198, 16474839, 16510448, 16616141, 20605778, 20606006, 25502805, 25972089, 26272819, 26496610, 26688547, 29917264, 30217970, 30301766, 30833792, 33961781, 8647134, 8662825, 8861969, 9178907, 9465025, 9467962, 9545252, 9546435, 9632134, 9705499, 23139781, 16189514, 21988832, 25416956, 27107012, 31515488, 32296183, 10022118, 11254741, 17115032, 17588519, 19704162, 21415862, 23223023, 23443559, 26186194, 19231300, 19321391]
Akt1 (RAC-alpha serine/threonine-protein kinase) activates (majority of sources) or inhibits Cdkn1a [ACSN, HINT, HPRD, HPRD-phos, Kinexus, Lit-BM-17, NCI-PID, NetworKIN, PhosphoPoint, PhosphoSite, REACH, RLIMS-P, Reactome, SIGNOR, SPIKE, Sparser, Wang, iPTMnet, phosphoELM; PMID 10217147, 10722653, 10949026, 11231573, 11463845, 11715018, 11756412, 11923280, 15169778, 15798220, 15808505, 16680151, 16697215, 16775416, 17052453, 17646672, 17680028, 18372248, 18570873, 18636226, 19216069, 20138985, 20214616, 20398329, 20452955, 20832730, 9812896, 9829964, 16982699, 10753973, 11779850, 12431783, 15001356, 16055744, 17570479, 25241761, 17855660, 20307683, 23886938, 26436589, 27603133, 34069970, 19440234, 24848107, 28358423, 31575057, 12042314, 16288292, 21933447]
Tp53 (Cellular tumor antigen p53) activates (majority of sources) or inhibits Cdkn1a [ACSN, Cui2007, HINT, IntAct, KEGG, Lit-BM-17, SPIKE, Sparser, Wang; PMID 20066118, 20182602, 20457558, 21340684, 6396087, 15509808, 16990795, 18443131, 19042971, 21483755, 34591612, 34591642, 9121469, 16616141, 21900206, 25241761, 35512704, 11896572, 12897156, 17371838, 19597488, 19922265, 28433629, 12748190, 19749794, 21163364]
Ccne1 (G1/S-specific cyclin-E1) inhibits Cdkn1a [DIP, ELM, HINT, HPRD, IntAct, LMPID, Lit-BM-17, SPIKE, Wang; PMID 8242751, 11438644, 31831640, 8637717, 16765349, 30833792, 33961781, 8662825, 8756624, 9632134, 21988832, 25241761, 11477082, 12839982, 13678583, 17293600, 23443559, 8891332, 9218599, 9380407, 9472014, 9660939, 9716181, 17145710]
Cdk4 (Cyclin-dependent kinase 4) acts on Cdkn1a [HINT, HPRD, IntAct, Lit-BM-17, PhosphoPoint, PhosphoSite, REACH, SPIKE; PMID 16962592, 23007395, 23543736, 23737759, 30833792, 31831640, 33961781, 8242751, 8756624, 9106657, 15232106, 12383116, 15169570, 15695403, 17556661, 18850315, 20102411, 23443559, 8622677, 9464540, 9632134, 9658399, 28368408, 16189514]
Hdac1 (Histone deacetylase 1) activates Cdkn1a [ACSN, HINT, Lit-BM-17; PMID 10385618, 10498883, 10778858, 11520855, 12545156, 15155580, 17508028, 17550342, 22370643, 22796940, 7736585, 9190208, 9315635, 9425340, 9618481, 9736735, 16082198, 16287849, 19049980, 20154723, 25241761]
Akt3 (RAC-gamma serine/threonine-protein kinase) inhibits (majority of sources) or activates Cdkn1a [ACSN, KEGG, Reactome, TCRcuration, Wang; PMID 10217147, 11463845, 11756412, 16680151, 17646672, 17680028, 19216069, 20214616, 20398329, 20452955, 9829964, 12851486, 15023346, 23109003]
Skp2 (S-phase kinase-associated protein 2) inhibits Cdkn1a [BioGRID, HINT, IntAct, Lit-BM-17, SIGNOR, SPIKE, Wang; PMID 17477906, 32035614, 15980415, 16376880, 18794347, 23261596, 30833792, 33961781, 25241761, 13678583, 17679094, 19686743, 15998794]
Cdk1 (Cyclin-dependent kinase 1) acts on Cdkn1a [HINT, HPRD, IntAct, Lit-BM-17, PhosphoPoint, PhosphoSite, REACH, RLIMS-P; PMID 23543736, 24218572, 26496610, 30833792, 32707033, 33961781, 9467962, 17679094, 21308745, 23602568, 26186194, 27384476]
Pim1 (Serine/threonine-protein kinase pim-1) activates Cdkn1a [HPRD, HPRD-phos, Kinexus, PhosphoPoint, PhosphoSite, REACH, RLIMS-P, SIGNOR, Sparser, iPTMnet, phosphoELM; PMID 12431783, 10753973, 11756412, 11779850, 15001356, 17855660, 20307683, 20647331, 25121590, 25749412, 29467592, 31575057]
Dtl (Denticleless protein homolog) acts on Cdkn1a [ACSN, BioGRID, ELM, HINT, LMPID; PMID 11278750, 12820959, 15340381, 15688063, 18381890, 19440234, 23213251, 18703516, 18794347, 20606006, 21628527]
Mapk8 activates Cdkn1a [BEL-Large-Corpus, HPRD, HPRD-phos, Kinexus, NetworKIN, PhosphoPoint, PhosphoSite, REACH, RLIMS-P, SIGNOR, Sparser, Wang, iPTMnet, phosphoELM; PMID 12058028, 16964243, 18669648, 19664994, 11779850, 12730199, 15964852, 17570479, 17325029, 20519948]
Ccnb1 (G2/mitotic-specific cyclin-B1) acts on Cdkn1a [BioGRID, HINT, HPRD, IntAct, Lit-BM-17, REACH, RLIMS-P, SPIKE; PMID 15251430, 16082198, 30833792, 33961781, 8662825, 25241761, 17679094, 23443559, 27384476]
Cdk6 (Cyclin-dependent kinase 6) inhibits Cdkn1a [HINT, HPRD, IntAct, Kinexus, Lit-BM-17, PhosphoPoint, PhosphoSite, REACH, SIGNOR, SPIKE, Sparser, iPTMnet, phosphoELM; PMID 33961781, 15232106, 15964852, 20102411, 16508017, 19440234, 22375140, 25121590, 16713569]
Ctbp1 activates Cdkn1a [ACSN; PMID 12545156, 12676992, 15155580, 17508028, 17550342, 22370643, 22796940, 8242752, 9618481]
Gsk3b (Glycogen synthase kinase-3 beta) inhibits Cdkn1a [BEL-Large-Corpus, HPRD, Kinexus, NetworKIN, PhosphoPoint, PhosphoSite, REACH, RLIMS-P, SIGNOR, Sparser, iPTMnet, phosphoELM; PMID 11779850, 12058028, 17283049, 17570479, 15212693, 19440234, 20519948, 22154077, 28916781]
Myc (Myc proto-oncogene protein) inhibits Cdkn1a [ACSN, SPIKE, Wang; PMID 10454538, 11283613, 11283614, 12545156, 15155580, 17550342, 9618481, 10920185, 15528212]
Smad2 (SMAD family member 2) activates (majority of sources) or inhibits Cdkn1a [ACSN, Wang; PMID 11013220, 11074002, 11283614, 12545156, 15155580, 17550342, 9389648, 9618481, 9670020]
Hdac3 (Histone deacetylase 3) activates (majority of sources) or inhibits Cdkn1a [ACSN, SPIKE, Wang; PMID 12545156, 15155580, 17508028, 17550342, 22370643, 22796940, 9618481, 16533812]
Sp1 activates Cdkn1a [ACSN, SPIKE, Wang; PMID 11013220, 11074002, 12545156, 15155580, 17550342, 9389648, 9618481, 17026958]
Zbtb17 (Zinc finger and BTB domain-containing protein 17) inhibits (majority of sources) or activates Cdkn1a [ACSN, SPIKE, Wang; PMID 10454538, 11283613, 11283614, 12545156, 15155580, 17550342, 9618481, 17828269]
Cdk5 (Cyclin-dependent kinase 5) acts on Cdkn1a [HINT, IntAct, Lit-BM-17, Sparser; PMID 15890360, 30833792, 33961781, 23443559, 23455922, 23602568, 31910742]
Foxo1 (Forkhead box protein O1) activates (majority of sources) or inhibits Cdkn1a [ACSN, SPIKE, Wang; PMID 11154281, 15084260, 17940099, 19380174, 21613825, 21708191, 15084259]
Foxo3 (Forkhead box protein O3) activates (majority of sources) or inhibits Cdkn1a [ACSN, SPIKE, Wang; PMID 11154281, 15084260, 17940099, 19380174, 21613825, 21708191, 15084259]
Smad3 (SMAD family member 3) activates (majority of sources) or inhibits Cdkn1a [ACSN, Wang; PMID 11013220, 11074002, 12545156, 15155580, 17550342, 9389648, 9618481]
Smad4 (SMAD family member 4) activates Cdkn1a [ACSN, Wang; PMID 11013220, 11074002, 12545156, 15155580, 17550342, 9389648, 9618481]
Mdm2 (E3 ubiquitin-protein ligase Mdm2) inhibits Cdkn1a [HINT, Lit-BM-17, SIGNOR, Wang; PMID 14633995, 14761977, 20308078, 17373842, 20086099, 25241761]
Prkca activates Cdkn1a [HPRD, Kinexus, PhosphoNetworks, PhosphoSite, SIGNOR, iPTMnet, phosphoELM; PMID 10753973, 11756412, 16055744, 17855660, 15851482, 15001356]
Rbx1 (E3 ubiquitin-protein ligase RBX1) inhibits Cdkn1a [ACSN, Wang; PMID 11278750, 12820959, 15340381, 15688063, 18381890, 19440234]
Snai1 (Zinc finger protein SNAI1) activates Cdkn1a [ACSN; PMID 12545156, 15155580, 17018611, 17550342, 22514743, 9618481]
Dapk3 (Death-associated protein kinase 3) activates Cdkn1a [HPRD, HPRD-phos, Kinexus, PhosphoPoint, PhosphoSite, RLIMS-P, SIGNOR, SPIKE, Sparser, iPTMnet, phosphoELM; PMID 15001356, 11756412, 11779850, 12431783, 17855660]
Elavl1 (ELAV-like protein 1) activates Cdkn1a [HINT, SPIKE; PMID 15257295, 15371446, 17158160, 18519672, 19528229]
Casp3 (Caspase-3) activates Cdkn1a [BioGRID, HINT, HPRD, HPRD-phos, Lit-BM-17, Wang; PMID 9799125, 10022118, 9660939, 25241761]
Bccip (BRCA2 and CDKN1A-interacting protein) activates Cdkn1a [BioGRID, HINT, HPRD, Lit-BM-17, Wang; PMID 14726710, 19713748, 10878006]
Dyrk1b (Dual specificity tyrosine-phosphorylation-regulated kinase 1B) activates Cdkn1a [Kinexus, PhosphoNetworks, PhosphoPoint, PhosphoSite, REACH, SIGNOR, Sparser, iPTMnet, phosphoELM; PMID 15851482, 16055744, 29568347]
Ep300 (Histone acetyltransferase p300) activates Cdkn1a [HINT, Wang; PMID 15286281, 15509808, 18263614]
Foxm1 acts on Cdkn1a [SPIKE; PMID 11391529, 12482952, 16314512]
Mapk1 (Mitogen-activated protein kinase 1) inhibits (majority of sources) or activates Cdkn1a [HPRD, PhosphoSite, REACH, SIGNOR, Wang, iPTMnet, phosphoELM; PMID 19364816, 20519948, 28368408]
Skp1 (S-phase kinase-associated protein 1) inhibits Cdkn1a [HINT, Lit-BM-17, SPIKE, Wang; PMID 16376880, 27215384, 25241761]
Cdc7 (Cell division cycle 7-related protein kinase) acts on Cdkn1a [HPRD, Lit-BM-17, PhosphoPoint, SPIKE; PMID 15232106, 17145710]
E2f1 (Transcription factor E2F1) activates Cdkn1a [ACSN, SPIKE, Wang; PMID 10030670, 18319725]
E2f3 activates Cdkn1a [ACSN, SPIKE; PMID 10030670, 18319725]
Ep400 (E1A-binding protein p400) inhibits Cdkn1a [SPIKE; PMID 17671089, 20548951]
Hdac4 (Histone deacetylase 4) inhibits (majority of sources) or activates Cdkn1a [SPIKE, Wang; PMID 18632985, 18850004]
Map3k5 (Mitogen-activated protein kinase kinase kinase 5) activates Cdkn1a [HPRD, Kinexus, PhosphoSite, REACH, RLIMS-P, SIGNOR, Sparser, iPTMnet, phosphoELM; PMID 12820963, 17325029]
Mapk14 (Mitogen-activated protein kinase 14) activates Cdkn1a [BEL-Large-Corpus, HPRD, PhosphoSite, RLIMS-P, SIGNOR, iPTMnet, phosphoELM; PMID 23745637, 12058028]
Mapk3 (Mitogen-activated protein kinase 3) acts on Cdkn1a [AlzPathway, HPRD, PhosphoSite, REACH, phosphoELM; PMID 11193159, 28368408]
Mapk9 (Mitogen-activated protein kinase 9) acts on Cdkn1a [HPRD, PhosphoSite, REACH, phosphoELM; PMID 17325029, 28368408]
Mkrn1 inhibits Cdkn1a [BioGRID, SIGNOR; PMID 34504644, 19536131]
Tgfb1 (Transforming growth factor beta-1 proprotein) activates Cdkn1a [BEL-Large-Corpus, REACH, RLIMS-P, Wang; PMID 12058028, 23741479]
Tp63 (Tumor protein 63) inhibits Cdkn1a [HINT, Wang; PMID 17965458, 20424327]
Tsg101 (Tumor susceptibility gene 101 protein) inhibits Cdkn1a [HPRD, Lit-BM-17, SPIKE, Wang; PMID 11943869, 16189514]
Ar (Androgen receptor) activates Cdkn1a [SPIKE; PMID 10076995]
Cdkn1b (Cyclin-dependent kinase inhibitor 1B) acts on Cdkn1a [Reactome, SPIKE; PMID 16189514]
Celf6 activates Cdkn1a [SIGNOR; PMID 31534127]
Chek1 (Serine/threonine-protein kinase Chk1) inhibits Cdkn1a [RLIMS-P, SIGNOR, Sparser, iPTMnet; PMID 25486478]
Csnk2a1 (Casein kinase II subunit alpha) acts on Cdkn1a [HPRD, PhosphoPoint; PMID 11255227]
Cul1 (Cullin-1) inhibits Cdkn1a [InnateDB, Wang; PMID 9736735]
Ddb2 (DNA damage-binding protein 2) inhibits Cdkn1a [SPIKE; PMID 16678110]
Egr1 (Early growth response protein 1) activates Cdkn1a [SPIKE, Wang; PMID 12690110]
Foxp1 acts on Cdkn1a [SPIKE; PMID 18347093]
Hnf4a (Hepatocyte nuclear factor 4-alpha) acts on Cdkn1a [SPIKE; PMID 18163890]
Hnrnpk (Heterogeneous nuclear ribonucleoprotein K) activates Cdkn1a [SPIKE; PMID 16360036]
Ing1 (Inhibitor of growth protein 1) activates Cdkn1a [SPIKE; PMID 16581770]
Lats2 inhibits Cdkn1a [PhosphoSite, REACH, RLIMS-P, SIGNOR, Sparser, iPTMnet; PMID 23886938]
Lats2 (Serine/threonine-protein kinase LATS2) inhibits Cdkn1a [PhosphoSite, REACH, RLIMS-P, SIGNOR, Sparser, iPTMnet; PMID 23886938]
Neurod1 (Neurogenic differentiation factor 1) activates Cdkn1a [SPIKE; PMID 16251211]
Nfia (Nuclear factor 1 A-type) acts on Cdkn1a [SPIKE; PMID 17130157]
Nuak1 (NUAK family SNF1-like kinase 1) acts on Cdkn1a [PhosphoSite, REACH, Sparser; PMID 25329316]
Pdk1 ([Pyruvate dehydrogenase (acetyl-transferring)] kinase isozyme 1, mitochondrial) acts on Cdkn1a [HPRD, PhosphoSite, REACH, phosphoELM; PMID 20100570]
Pim2 activates Cdkn1a [HPRD, PhosphoSite, REACH, RLIMS-P, SIGNOR, Sparser, iPTMnet, phosphoELM; PMID 20307683]
Plcg1 (1-phosphatidylinositol 4,5-bisphosphate phosphodiesterase gamma-1) activates Cdkn1a [SIGNOR, iPTMnet; PMID 31575057]
Plcg2 (1-phosphatidylinositol 4,5-bisphosphate phosphodiesterase gamma-2) activates Cdkn1a [SIGNOR, iPTMnet; PMID 31575057]
Prkcd (Protein kinase C delta type) acts on Cdkn1a [REACH, Sparser, iPTMnet; PMID 22216119]
Prkn (E3 ubiquitin-protein ligase parkin) inhibits Cdkn1a [SIGNOR; PMID 28656059]
Psme3 (Proteasome activator complex subunit 3) activates (majority of sources) or inhibits Cdkn1a [SPIKE; PMID 18805416]
Rb1 (Retinoblastoma-associated protein) activates Cdkn1a [HPRD, Wang; PMID 10486249]
Rbm38 (RNA-binding protein 38) activates Cdkn1a [SIGNOR; PMID 17050675]
Rnf126 (E3 ubiquitin-protein ligase RNF126) inhibits Cdkn1a [SIGNOR; PMID 23026136]
Rnf144b (E3 ubiquitin-protein ligase RNF144B) inhibits Cdkn1a [HPRD, SIGNOR; PMID 12853982]
Smarca4 (SWI/SNF-related matrix-associated actin-dependent regulator of chromatin subfamily A member 4) activates Cdkn1a [SPIKE, Wang; PMID 18414052]
Stat1 activates Cdkn1a [SPIKE; PMID 17992189]
Stk11 (Serine/threonine-protein kinase STK11) inhibits (majority of sources) or activates Cdkn1a [PhosphoSite, REACH, RLIMS-P, SIGNOR, Sparser, Wang; PMID 25329316]
Stk38 (Serine/threonine-protein kinase 38) inhibits Cdkn1a [SIGNOR, iPTMnet; PMID 21262772]
Trim28 (Transcription intermediary factor 1-beta) inhibits (majority of sources) or activates Cdkn1a [SPIKE, Wang; PMID 17942393]
Twist1 (Twist-related protein 1) acts on Cdkn1a [SPIKE; PMID 15545268]
Zbtb4 (Zinc finger and BTB domain-containing protein 4) inhibits Cdkn1a [SPIKE; PMID 18451802]
Signalling regulators without a cited paper, each activates Cdkn1a: Arhgap24, Arnt, Bmp1, Cops5, Creb1, Egf, Hif1a, Ifng, Igf1, Il1a, Il1b, Jun, Kat2a, Mitf, Notch1, Pou4f1, Ppm1g, Prtn3, Rac2, Rbpj, Rhod, Sp3, Ssrp1, Stat5a, Tada2b, Taf9, Tcf3, Tek, Tfdp1, Tfdp2, Znf385a [Wang]; Meox2 [HuRI, Wang]; Prkaa1, Prkacb, Soat1 [Cui2007, Wang]
Signalling regulators without a cited paper, each inhibits Cdkn1a: Cdkn2b, Dnmt3a, Foxg1, Foxo4, Gfi1, H2az1, H2az2, Hbp1, Hdac2, Irf1, Max, Noc2l, Npm1, Nr3c1, Ptp4a1, Ptp4a2, Rhoa, Tbx2, Tp73, Zbtb5 [Wang]; Tfap4 [KEGG]
Signalling regulators without a cited paper, each acts on Cdkn1a: Gsk3a [PhosphoSite]; Mapk15, Mapk4, Mapk6, Mapk7, Nlk [HPRD, PhosphoSite, phosphoELM]
Tp53 (Cellular tumor antigen p53) activates (majority of sources) or inhibits Cdkn1a [DoRothEA-A, DoRothEA-reviews, ExTRI, GOA, HOCOMOCO, HTRI, HTRIdb, IntAct, JASPAR, KEGG, KEGG-MEDICUS, NTNU.Curated, PAZAR, ReMap, RegNetwork, SIGNOR, TFactS, TRED, TRRUST, DoRothEA confidence A; PMID 10029406, 10037739, 10072388, 10094833, 10101800, 10321740, 10327058, 10348346, 10435630, 10498892, 10499591, 10522058, 10559267, 10566557, 10597242, 10625687, 10660101, 10749849, 10753197, 10777217, 10792001, 10799578, 10910098, 10935506, 11021966, 11032828, 11152513, 11162506, 11162600, 11175333, 11278953, 11313463, 11313928, 11375890, 11384995, 11395510, 11429705, 11444825, 11514734, 11557753, 11668476, 11739748, 11748232, 11890931, 11892838, 11895854, 11922774, 11973611, 12007564, 12045203, 12080472, 12168779, 12173040, 12203124, 12226108, 12239594, 12379483, 12384701, 12392301, 12420214, 12433990, 12560513, 12573582, 12609999, 12640112, 12665570, 12681065, 12716906, 12717415, 12748190, 12782287, 12806965, 12851404, 12869419, 12889596, 12902982, 12925527, 12934105, 14517211, 14522900, 14580351, 14612423, 14614448, 14614455, 14635196, 14722112, 14743206, 15007388, 15009091, 15024021, 15051477, 15067082, 15082782, 15136035, 15184659, 15208672, 15248906, 15259070, 15302882, 15339933, 15371422, 15489892, 15492238, 15496412, 15509808, 15539944, 15566940, 15586362, 15660129, 15710329, 15728246, 15738655, 15741235, 15790310, 15851483, 15856024, 15860260, 15872011, 15882981, 15897882, 15985438, 15988033, 16061648, 16103882, 16107883, 16131836, 16204065, 16230382, 16261158, 16288208, 16317118, 16341121, 16343438, 16410722, 16434701, 16458891, 16488074, 16537920, 16540664, 16557594, 16574813, 16581545, 16601686, 16733561, 16778203, 16778363, 16894028, 16931520, 16970927, 17101782, 17108107, 17121856, 17145718, 17146435, 17158927, 17167174, 17224908, 17280505, 17307334, 17317670, 17339230, 17344317, 17404570, 17509529, 17569660, 17592775, 17610896, 17646389, 17678435, 17685229, 17721438, 17762884, 17786325, 17878219, 17903248, 17916908, 17938176, 17942917, 17977830, 17996705, 17997002, 18059034, 18094076, 18172861, 18193090, 18208621, 18225552, 18269916, 18272192, 18419600, 18446786, 18451802, 18483411, 18505818, 18521083, 18573881, 18593586, 18615633, 18628250, 18644983, 18645003, 18645021, 18656471, 18690848, 18719376, 18755897, 18757425, 18769160, 18840648, 18951877, 19067706, 19118657, 19243472, 19244234, 19383287, 19394332, 19435914, 19472317, 19501055, 19608464, 19630958, 19713748, 19723072, 19738071, 19749793, 19789303, 19843844, 19846554, 19882681, 19954840, 20036872, 20124454, 20153576, 20187950, 20190809, 20331637, 20448457, 20473858, 20511722, 20531308, 20673369, 20696891, 20797428, 20814747, 20817677, 20843368, 20885946, 20962589, 21084835, 21093383, 21242964, 21245169, 21295542, 21317932, 21325288, 21524151, 21528307, 21541551, 21546904, 21552844, 21557991, 21606339, 21642427, 21715977, 21733196, 21791610, 21858218, 21900401, 21903579, 21957244, 21969549, 22001409, 22086179, 22172947, 22190353, 22244155, 22253232, 22266186, 22266868, 22270849, 22279545, 22290440, 22427654, 22480684, 22503977, 22514644, 22532570, 22611192, 22713239, 22732402, 22894933, 22948151, 22989750, 23017582, 23066038, 23100276, 23146670, 23149933, 23159636, 23187802, 23208500, 23329847, 23349794, 23474493, 23650552, 23665236, 23759594, 23874636, 24074410, 24096481, 24134839, 24189165, 24205274, 24289924, 24356969, 24379401, 24384472, 24559687, 24584189, 24599959, 24821727, 24821728, 24835508, 25024194, 7478511, 7566157, 7624134, 7624148, 7696178, 7753560, 7774811, 7777546, 7970699, 8242752, 8547219, 8557703, 8603071, 8616838, 8632901, 8641969, 8647846, 8691637, 8749722, 8752276, 8799837, 8816885, 8878553, 8910340, 9108440, 9154806, 9183012, 9191059, 9207798, 9216067, 9223430, 9224526, 9233781, 9268365, 9268733, 9288775, 9349504, 9360984, 9405685, 9440695, 9472102, 9519881, 9525742, 9535786, 9582019, 9588214, 9614553, 9652736, 9707425, 9714336, 9816061, 9816111, 9895308, 9916993, 9920903, 9926942]
Sp1 activates (majority of sources) or inhibits Cdkn1a [DoRothEA-A, ExTRI, GEREDB, HTRI, HTRIdb, IntAct, NFIRegulomeDB, NTNU.Curated, ORegAnno, PAZAR, RegNetwork, TFactS, TRED, TRRUST, DoRothEA confidence A; PMID 10030670, 10212208, 10321829, 10362258, 10485470, 10506225, 10601254, 10625687, 10649433, 10733944, 10809237, 10878024, 11064455, 11274368, 11384995, 11574165, 11842244, 11953011, 12151347, 12379120, 12434298, 12665570, 12727210, 12773551, 12782287, 12796485, 12806965, 14527674, 14529564, 14744793, 14755691, 15033443, 15041706, 15302882, 15345676, 15361832, 15389873, 15489892, 15528212, 15557281, 15659839, 15694666, 15694838, 15790310, 15899840, 15961274, 15978937, 15979845, 16081043, 16103879, 16298343, 16533812, 16706751, 16810128, 16818630, 17026958, 17090534, 17516505, 17556661, 17885207, 18202149, 18210215, 18270969, 18419600, 18509005, 18636159, 18850004, 19244234, 19318349, 19584258, 20301197, 20935676, 21184768, 21311948, 21325288, 21858218, 22001409, 22132221, 22427654, 23066038, 23184467, 23235480, 23329847, 23877711, 24451377, 24589735, 24821727, 7499379, 8557703, 8995437, 9183012, 9553133, 9580699, 9618481, 9819384]
Myc (Myc proto-oncogene protein) inhibits (majority of sources) or activates Cdkn1a [ARACNe-GTEx, DoRothEA-A, ExTRI, HTRI, HTRIdb, IntAct, NTNU.Curated, SIGNOR, TFactS, TRRUST, DoRothEA confidence A; PMID 10319992, 10920185, 11274368, 12384701, 12408820, 12408868, 12545156, 12553001, 12565816, 12748190, 12835716, 14519204, 15071503, 15190211, 15474507, 15528212, 15616584, 15711923, 15757889, 15899785, 16204065, 16452181, 16706751, 16738884, 17885207, 18636159, 19150257, 19174556, 19270520, 20190815, 20551174, 20878079, 21042278, 21120446, 21400515, 21949397, 22371483, 22814619, 23804320]
Sp3 (Transcription factor Sp3) activates (majority of sources) or inhibits Cdkn1a [DoRothEA-A, ExTRI, HTRI, HTRIdb, NTNU.Curated, RegNetwork, TRED, TRRUST, DoRothEA confidence A; PMID 10321829, 10485470, 10625687, 10649433, 11064455, 12151347, 12379120, 12434298, 12773551, 15790310, 16103879, 16533812, 16810128, 18628250, 18850004, 19197985, 19584258, 20301197, 23066038, 23401853, 23676218, 7499379, 8995437, 9819384]
Tp73 (Tumor protein p73) induces transcription of Cdkn1a [DoRothEA-A, ExTRI, GOA, HOCOMOCO, HTRIdb, JASPAR, RegNetwork, SIGNOR, TRED, TRRUST, DoRothEA confidence A; PMID 10207112, 10435630, 11172610, 12639967, 12676926, 12841870, 12934105, 14614455, 15790310, 16193303, 17611664, 17700533, 18418051, 18421303, 18644986, 18951877, 19067706, 21245298]
Tcf3 induces transcription of Cdkn1a [ExTRI, NTNU.Curated, Pavlidis2021, SIGNOR, TRRUST, DoRothEA confidence D; PMID 11080812, 11585922, 12493738, 15555546, 15856770, 17617061, 18211587, 19125693, 20191379, 20503194, 22514271, 22564737, 22904088, 23684607, 9315646]
Tp63 (Tumor protein 63) induces transcription of Cdkn1a [DoRothEA-A, ExTRI, GEREDB, HOCOMOCO, HTRI, HTRIdb, IntAct, JASPAR, NTNU.Curated, ReMap, RegNetwork, TRED, TRRUST, DoRothEA confidence A; PMID 10383130, 12374749, 12640112, 15790310, 15965232, 16007146, 16410722, 17404570, 17965458, 20123734, 21093383, 21480565, 23665236, 9405685]
Esr1 (Estrogen receptor) activates (majority of sources) or inhibits Cdkn1a [ExTRI, NTNU.Curated, PAZAR, RegNetwork, SIGNOR, TRED, TRRUST, DoRothEA confidence A; PMID 11274368, 11517191, 12151347, 15378598, 15557281, 16469747, 16628468, 16847062, 17681750, 20301197, 20696891, 22787161, 23349794]
Zbtb17 (Zinc finger and BTB domain-containing protein 17) represses transcription of Cdkn1a [ExTRI, NTNU.Curated, TRRUST, DoRothEA confidence D; PMID 12384701, 12408820, 12545156, 14560010, 15616584, 16142238, 16706751, 18451802, 20190815, 21804610, 22000024, 22099967, 22509363]
Klf4 (Krueppel-like factor 4) activates (majority of sources) or inhibits Cdkn1a [DoRothEA-A, ExTRI, HTRI, HTRIdb, NTNU.Curated, TRRUST, DoRothEA confidence A; PMID 10749849, 18483411, 18645021, 19737957, 21132436, 21224073, 21652709, 21763782, 22750490, 23861801, 23884787]
Id1 (DNA-binding protein inhibitor ID-1) induces transcription of Cdkn1a [ExTRI, TFactS; PMID 10728702, 17639499, 18092003, 19217708, 20191379, 20388787, 20484992, 22564737, 23342268, 9315646]
Jun (Transcription factor Jun) activates (majority of sources) or inhibits Cdkn1a [ExTRI, NTNU.Curated, RegNetwork, TRED, TRRUST, DoRothEA confidence A; PMID 10072388, 10506225, 10733944, 11136975, 12054510, 12717415, 18094076, 18210215, 19628677, 21278055]
Tbx2 (T-box transcription factor TBX2) represses transcription of Cdkn1a [ExTRI, GEREDB, GOA, SIGNOR, TRRUST, DoRothEA confidence D; PMID 14996726, 15459098, 15781639, 16730707, 17630961, 18025091, 18829543, 20348948, 20624445, 25211658]
Klf6 induces transcription of Cdkn1a [ExTRI, TRRUST, DoRothEA confidence D; PMID 12740910, 15172991, 16230382, 17297474, 18822210, 19101139, 20430021, 22277651, 23085750]
Smad3 (SMAD family member 3) induces transcription of Cdkn1a [ExTRI, KEGG, NTNU.Curated, TRRUST, DoRothEA confidence A; PMID 10506225, 10601254, 10878024, 14583455, 14647420, 14755691, 16819512, 17516505, 9618481]
Smad4 (SMAD family member 4) induces transcription of Cdkn1a [ExTRI, GEREDB, IntAct, KEGG, NTNU.Curated, RegNetwork, TFactS, TRED, TRRUST, DoRothEA confidence A; PMID 10415848, 10878024, 10962574, 11786386, 12429655, 24052079, 9307274, 9618481, 9865717]
E2f1 (Transcription factor E2F1) induces transcription of Cdkn1a [ExTRI, GEREDB, NTNU.Curated, TFactS, TRRUST, DoRothEA confidence A; PMID 10030670, 10702805, 15048076, 16923815, 17008321, 17167174, 9191053, 9748148]
Egr1 (Early growth response protein 1) induces transcription of Cdkn1a [DoRothEA-A, ExTRI, HTRI, HTRIdb, PAZAR, TRRUST, DoRothEA confidence A; PMID 11502738, 12690110, 17307334, 18316600, 19508870, 20368687, 21642427, 24384380]
Stat1 induces transcription of Cdkn1a [ExTRI, KEGG, PAZAR, RegNetwork, TFactS, TRED, TRRUST, DoRothEA confidence A; PMID 10023678, 10866323, 11162600, 12239594, 16449678, 20738848, 21307941, 22591439]
Brca1 (Breast cancer type 1 susceptibility protein homolog) induces transcription of Cdkn1a [TRRUST; PMID 10196224, 11394910, 12647291, 16735508, 18025037, 21245169, 9926942]
Dnmt1 (DNA (cytosine-5)-methyltransferase 1) induces transcription of Cdkn1a [ExTRI, NTNU.Curated; PMID 16276353, 19056828, 21229291, 21572997, 21868513, 23658227, 9588214]
Fos (Protein c-Fos) represses transcription of Cdkn1a [ExTRI, GEREDB, PAZAR, RegNetwork, TRED, DoRothEA confidence A; PMID 10891399, 11789587, 12087103, 12705898, 14755691, 16141357, 21864583]
Myod1 (Myoblast determination protein 1) induces transcription of Cdkn1a [ExTRI, GEREDB, NTNU.Curated, SIGNOR; PMID 10373569, 14749395, 16351709, 17959144, 18211587, 18521215, 25211658]
Nr3c1 (Glucocorticoid receptor) induces transcription of Cdkn1a [ENCODE-proximal, ExTRI, GEREDB, NTNU.Curated, TRRUST, DoRothEA confidence D; PMID 10413457, 11080152, 12969137, 15466360, 17989362, 9442037, 9873044]
Smad2 (SMAD family member 2) induces transcription of Cdkn1a [ExTRI, GEREDB, KEGG, NTNU.Curated, TRRUST; PMID 10506225, 12200968, 14583455, 14762439, 17516505, 24052079, 9618481]
Ar (Androgen receptor) activates (majority of sources) or inhibits Cdkn1a [DoRothEA-A, ExTRI, GEREDB, HTRI, HTRIdb, NTNU.Curated, RegNetwork, SIGNOR, TRED, TRRUST, DoRothEA confidence A; PMID 10076995, 10606230, 10809237, 11606392, 16281084, 20610535]
Hdac1 (Histone deacetylase 1) represses transcription of Cdkn1a [TRRUST; PMID 12665570, 15130752, 16287849, 17172847, 18210215, 19182791]
Smad7 (SMAD family member 7) represses transcription of Cdkn1a [ExTRI, GEREDB, NTNU.Curated, TRRUST; PMID 10878024, 11180003, 12185267, 15555279, 15922743, 20104486]
E2f3 induces transcription of Cdkn1a [ExTRI, GEREDB, NTNU.Curated, TFactS, TRRUST, DoRothEA confidence A; PMID 10030670, 15855772, 17008321, 17167174, 22894933]
Ep300 (Histone acetyltransferase p300) induces transcription of Cdkn1a [GOA, NTNU.Curated, TRRUST; PMID 10362258, 15509808, 21245169, 21858218, 22000024]
Ezh2 (Histone-lysine N-methyltransferase EZH2) represses transcription of Cdkn1a [ExTRI, TRRUST; PMID 21546904, 21572997, 21629038, 22956625, 24074410]
Foxm1 induces transcription of Cdkn1a [ExTRI, HOCOMOCO, NTNU.Curated, TFe, DoRothEA confidence A; PMID 16314512, 17101782, 19097132, 20887555, 23804320]
Foxo3 (Forkhead box protein O3) induces transcription of Cdkn1a [ExTRI, GEREDB, IntAct, KEGG, NTNU.Curated, TFe, DoRothEA confidence A; PMID 16908841, 18005957, 18312651, 20671123, 21249150]